A KEGG organism pathway
Organism: Nocardia gipuzkoensis (Prokaryotes > Bacteria > Actinomycetota > Nocardia)
The steps and any description are KEGG's general ones. This genome's genes are matched to them by orthology.
Only part of this genome's gene assignments is listed here.

Genes:
LTT66_23930: polyribonucleotide nucleotidyltransferase [K00962; EC 2.7.7.8]
ruvC (LTT66_25090): crossover junction endodeoxyribonuclease RuvC [K01159; EC 3.1.21.10]
LTT66_11280: replicative DNA helicase [K02314; EC 5.6.2.3]
dnaG (LTT66_03785): DNA primase [K02316; EC 2.7.7.101]
polA (LTT66_01745): DNA polymerase I [K02335; EC 2.7.7.7]
dnaE (LTT66_02220): DNA polymerase III subunit alpha [K02337; EC 2.7.7.7]
dnaN (LTT66_11795): DNA polymerase III subunit beta [K02338; EC 2.7.7.7]
holA (LTT66_04255): DNA polymerase III subunit delta [K02340; EC 2.7.7.7]
LTT66_14600: DNA polymerase III subunit delta' [K02341; EC 2.7.7.7]
LTT66_02625: DEDD exonuclease domain-containing protein [K02342; EC 2.7.7.7]
LTT66_14120: DNA polymerase III subunit gamma and tau [K02343; EC 2.7.7.7]
LTT66_18750: SMC family ATPase [K03546]
ruvB (LTT66_25100): Holliday junction branch migration DNA helicase RuvB [K03551; EC 5.6.2.4]
recA (LTT66_24245): recombination protein RecA [K03553]
recX (LTT66_24250): regulatory protein [K03565]
recD (LTT66_26395): exodeoxyribonuclease V subunit alpha [K03581; EC 3.1.11.5]
LTT66_26390: UvrD-helicase domain-containing protein [K03582; EC 3.1.11.5]
recC (LTT66_26385): exodeoxyribonuclease V subunit gamma [K03583; EC 3.1.11.5]
recO (LTT66_03890): DNA repair protein RecO (recombination protein O) [K03584]
recF (LTT66_11800): DNA replication and repair protein RecF [K03629]
recN (LTT66_01175): DNA repair protein RecN (Recombination protein N) [K03631]
LTT66_04355: RecQ family ATP-dependent DNA helicase [K03654; EC 5.6.2.4]
recQ (LTT66_20865): DNA helicase RecQ [K03654; EC 5.6.2.4]
recG (LTT66_22980): ATP-dependent DNA helicase RecG [K03655; EC 5.6.2.4]
pcrA (LTT66_17235): DNA helicase PcrA [K03657; EC 5.6.2.4]
LTT66_20440: ATP-dependent helicase [K03657; EC 5.6.2.4]
LTT66_20475: ATP-dependent DNA helicase UvrD2 [K03657; EC 5.6.2.4]
LTT66_25585: primosomal protein N' [K04066; EC 5.6.2.4]
recR (LTT66_14180): recombination protein RecR [K06187]

Name of this pathway: Homologous recombination - Nocardia gipuzkoensis
KEGG pathway ngp03440
Class: Genetic Information Processing > Replication and repair
